Regulon: BPC6 targets
Species: Arabidopsis thaliana
Database: PlantRegMap
Transcription factor gene: AT5G42520
Family: BBR-BPC
Product: basic pentacysteine 6
Method: promoter motif matches that lie in conserved elements or pass the FunTFBS conservation filter

Targets with a functional binding site (FunTFBS) (526):
AT1G63560, WEB1, CNGC10, SHV3, WRKY27, RBP47A, IDD5, TEL2, MES11, AGL17, AT5G04550, scpl44, AT3G08600, AT2G24240, AT3G57380, IRX12, AT1G72410, AT4G30900, AT5G65580, AT5G60170, AT1G20670, HDG12, AT1G79740, PUB9, KUP10,
AHBP-1B, bZIP75, AT2G19090, AT1G79640, ABCB19, GATA17, AT2G27240, AT4G28162, CYCD6;1, ARI13, AT1G01350, GRXS13, SPL, FTSH6, AT1G27620, AT5G25754, AT5G55610, AT3G19950, AT3G60380, AT2G28625, AT5G14550, ARF4, AT1G49010, WRKY7, OPT4,
RPS5, AT2G15760, bZIP52, AT5G14390, ALY1, AT2G28140, NAC007, AT2G27770, AT1G79910, AUR1, AT5G02540, AT1G24300, PUM7, RABA5d, DCP5, CLE26, MIR166a, AT5G04710, AT3G56760, AT1G28080, AS1, TUA1, AT4G26990, SARK, AT2G24390,
XPO1A, NDL3, BRC1, AT1G59550, VAP27-2, AT2G23830, AT1G19840, SHN3, DPA4, AT3G07870, AT3G11760, KAN2, AT1G21090, AT2G28310, AT5G52050, AT3G02620, EMB1241, BOP1, AT4G22350, AT5G61090, AT2G18969, AT3G58000, AT1G07650, HB2, IAA1,
CLE27, DL1, AT2G35970, PEPR1, AT5G55600, AT3G03130, AT4G39140, AT2G39110, AT1G17620, EDA6, AT5G53360, PTL, AT5G48360, tny, KUP9, IDH-V, PI-4KBETA1, AT1G12760, AT2G05220, IAA2, AT4G34480, KNAT3, AT1G26920, AT2G40765, FAP3,
AT2G43140, AT3G18050, AT4G37280, AT5G06940, AT4G37250, AT5G26146, AT3G55960, AT4G14250, UMAMIT19, ICR1, AT4G17098, AT3G60670, AT1G70020, AT5G48500, RTFL21, THE1, AT3G03680, OFP12, SAT32, AT5G28050, AT5G11700, AT1G16310, AT3G20200, PSD2, AT4G30400,
AFH1, MIR156a, BZIP61, EMB1075, AT1G14710, AT3G57062, AT1G67480, ACR7, AT5G13250, AT3G03140, AT4G00940, AT4G26660, COL3, ALE2, AT3G53190, LSH1, AT3G62790, AT4G37810, AT3G59680, AT3G61490, AT5G02830, AT1G09740, LAS, AT4G00520, NIP2,
RR12, WIP3, AT1G72880, AT1G62520, AT3G43340, AT7SL-1, ERS2, AT4G34760, AREB3, KAN, RAX2, AT5G62820, AT1G79600, STP14, AT2G45540, MIR172d, IDD16, COL9, ER, CYP707A1, SFH3, KAN3, AT5G16520, AT2G31690, AT5G65660,
APT3, PFI, AT1G71970, AT5G47480, AT1G27430, YSL2, GRF5, AT4G37850, AT4G32510, OTC, AT1G18660, AT3G07510, BETA-OHASE 1, AT4G09890, MIR156b, CVP2, AT1G31310, LHT1, ABF3, UPL2, NF-YB10, AT2G35640, CKS, AT5G53900, AT1G09730,
AUX1, AMT1;2, PDIL5-3, AT4G17560, CRF4, AT5G43870, LATE, PDCB3, PP2A-2, AT5G61620, APL, AT3G10040, AT4G38760, LCL1, AT5G57370, MYB32, CYP86A8, IMPA-4, AT1G63410, ATHB13, JAC1, AT3G20460, WRKY71, MYB60, MYB55,
STY17, AT1G35830, JAG, HCF244, AT1G78890, TPL, HAT14, AT1G73210, SMB, XTH4, IQD13, SKS6, SUVH1, AT5G42655, AT5G36260, DRM1, RKD2, AT1G70750, AT2G39950, LHW, AT1G16680, AT5G23100, AT2G39630, SLY2, CHR4,
AT1G60640, AT3G47890, AT1G15290, AT4G15620, MYB0, SPHK2, TBL4, MLO9, AT5G19090, AT5G18190, AT3G07210, RAC6, AFB2, AT3G07565, AT2G19260, LBD39, AT1G76600, AT3G28040, AT5G10370, D6PK, ABCB15, AT2G40990, NF-YB4, ATMPK8, RBL6,
AT4G18090, MYB30, AT5G14580, SGP2, LOV1, AT5G01950, ZFP4, AT1G29290, AT5G11850, AT4G34220, AT3G22810, LEC2, ACHT3, SYP112, MIR164b, AT1G08210, TTG2, AT4G11930, ARR15, MIR156f, AT3G55020, AT3G56480, ATB BETA, PAP20, IAMT1,
GIS, AT2G34170, AT5G51380, AT2G40820, AT4G36010, GH9B8, HSI2, AT2G37980, MIR869, PAN, AT1G27290, AGL24, ARF8, AT5G24890, AT3G42060, AT2G32560, AT1G04150, ABI4, ATS, HB24, AT1G65900, REV, AT3G54790, AT4G32460, ADR1-L2,
AT2G21465, AT1G80870, UMAMIT17, AT5G13100, AT4G11680, SDG16, AT4G22360, SPS2, IQD26, ABCG5, AT3G24480, ABIL1, AT2G37890, AT2G24380, AS2, AT3G52470, BPC7, ARO1, AT3G18250, AT1G79130, YSL7, RAPTOR1, SHY2, AT1G77580, ARABIDILLO-2,
KNAT1, PRT1, AT5G53480, MIR167b, ATM, EXPA10, TCP14, BUB3.2, AT4G28450, PUM5, AGD5, CLE6, TPPJ, AT4G11911, AT3G27250, AT1G20691, RBP-DR1, AT1G56210, AT3G09470, AT5G01960, CLV3, AT2G41710, TBL39, AT1G02470, AT5G42960,
AT3G11580, AT5G11460, PEX13, BME3, ARP1, TLP3, AN3, TCP2, AT2G24370, AT2G40070, MYB3R-3, AT3G09630, AT3G57500, AT4G18335, AT1G77610, AT4G30970, AT5G01075, ATMND1, AT4G33160, EHD2, AT1G75335, NEK3, PAP1, G3Pp4, SWEET10,
LACS1, AT1G60730, AARE, IDD1, AT1G12211, AT2G03500, SEU, AT3G27700, PLDALPHA2, AP3, PPR2, AT4G32960, AT3G48970, PAB6, AT1G32740, RBL5, AT3G44050, SAMTL, AFO, ML4, AT3G55390, AT3G07810, AT3G13277, AT3G02120, CMPG2,
VAT1, NF-YA2, AT3G05080, HB31, MYB19, AIL6, AT2G25830, AT4G30975, AT4G40050, CYP735A2, AT3G16060, IDD14, IAA31, PC-MYB1, ARAC9, SNRK2.9, KAT1, EMB2794, CYP82C2, AT1G75370, ORP2A, AT5G10580, BLH4, FAD3, ROPGEF1,
AT1G31040, BEN1, RTFL2, AT4G14990, TET11, AT2G43720, AT4G19440, PATL2, AT3G12290, AT3G18350, NGA4, MYB94, AT5G18910, AT1G01225, AT1G72660, RLT2, SRS5, AT5G16230, AT4G25940, HON5, AT1G51570, AT3G23690, MYB4, SQN, AT5G15570,
AT3G05220, MIR160a, AT3G27240, AGL21, AT2G27228, AT2G34820, LYC, AT3G57060, LBD21, GTL1, AT5G12900, AT3G61790, BNQ2, NAC1, AT3G58050, AT5G04480, XTH8, AT5G07980, AT5G28830, AT2G40260, AT2G47850, AT3G11000, AT5G55040, AT3G44610, HA5,
AT5G42635

Targets with a motif in a conserved element (1852):
5PTase12, 5PTase14, AAP1, AAPT2, ABCB4, ABCG15, ABCG21, ABCG26, ABCG28, ABCG32, ABF1, ABI2, ABI5, ABIL4, ABR1, ACA1, ACA11, ACO3, ACP1, ACR10, ACS7, ADPG1, ADSS, AFB3, AGAL2,
AGF1, AGG3, AGL13, AGL16, AGL30, AGL67, AGL79, AGO10, AGP16, AGP25, AGP26, AGP4, AHL20, AHL22, AHP1, AIL5, AL2, AlaAT1, ALB3, ALDH2C4, ALN, ALS3, AMP1, AMSH2, ANNAT3,
APG10, APL1, APRR2, APT5, ARF1, ARF10, ARF6, ARF9, ARFB1C, ARK3, ARLA1A, ASG1, AT-HSFB2B, AT1G01320, AT1G01471, AT1G01730, AT1G02160, AT1G02870, AT1G03270, AT1G03457, AT1G03520, AT1G03590, AT1G03740, AT1G04295, AT1G04360,
AT1G04680, AT1G04700, AT1G05370, AT1G05410, AT1G05650, AT1G05950, AT1G05960, AT1G06210, AT1G06475, AT1G06690, AT1G06890, AT1G06960, AT1G07119, AT1G07175, AT1G07310, AT1G07870, AT1G08340, AT1G08440, AT1G08710, AT1G09040, AT1G09330, AT1G09421, AT1G09460, AT1G09680, AT1G09812,
AT1G10590, AT1G10610, AT1G10690, AT1G11040, AT1G11070, AT1G11120, AT1G11170, AT1G11730, AT1G11990, AT1G12010, AT1G12150, AT1G12160, AT1G12451, AT1G12500, AT1G12630, AT1G12890, AT1G12990, AT1G13040, AT1G13195, AT1G13460, AT1G13630, AT1G13760, AT1G14340, AT1G14390, AT1G14580,
AT1G14642, AT1G15090, AT1G15175, AT1G15180, AT1G15400, AT1G15900, AT1G16500, AT1G16630, AT1G16858, AT1G16860, AT1G17130, AT1G17230, AT1G17665, AT1G19490, AT1G20210, AT1G20290, AT1G20770, AT1G20880, AT1G20910, AT1G21510, AT1G21738, AT1G21740, AT1G22030, AT1G22680, AT1G22800,
AT1G22960, AT1G23890, AT1G24030, AT1G24267, AT1G24510, AT1G24735, AT1G25570, AT1G26470, AT1G26490, AT1G26500, AT1G26620, AT1G26640, AT1G26650, AT1G27435, AT1G27640, AT1G27660, AT1G27670, AT1G27700, AT1G27710, AT1G28280, AT1G28281, AT1G29040, AT1G29070, AT1G29160, AT1G29250,
AT1G29380, AT1G29950, AT1G29951, AT1G29952, AT1G30130, AT1G30320, AT1G30670, AT1G31240, AT1G31410, AT1G31730, AT1G32090, AT1G32610, AT1G32620, AT1G32630, AT1G32700, AT1G32760, AT1G33350, AT1G33360, AT1G33430, AT1G33470, AT1G33480, AT1G33700, AT1G34110, AT1G34300, AT1G34320,
AT1G35545, AT1G36060, AT1G42430, AT1G44760, AT1G44770, AT1G45207, AT1G47670, AT1G47740, AT1G48090, AT1G48315, AT1G48330, AT1G48430, AT1G48440, AT1G48770, AT1G48830, AT1G48840, AT1G48960, AT1G49390, AT1G49580, AT1G50080, AT1G50140, AT1G50290, AT1G50450, AT1G50650, AT1G51040,
AT1G51440, AT1G51745, AT1G52060, AT1G52140, AT1G52170, AT1G52310, AT1G52700, AT1G53050, AT1G53190, AT1G53380, AT1G53560, AT1G53885, AT1G53903, AT1G54110, AT1G54450, AT1G54460, AT1G54730, AT1G54740, AT1G55050, AT1G55360, AT1G55680, AT1G55710, AT1G55760, AT1G56020, AT1G56090,
AT1G56290, AT1G58120, AT1G58122, AT1G58235, AT1G59570, AT1G59740, AT1G60010, AT1G60670, AT1G61080, AT1G61255, AT1G61350, AT1G61900, AT1G62333, AT1G62870, AT1G63430, AT1G64190, AT1G64320, AT1G64355, AT1G64800, AT1G65010, AT1G65020, AT1G66180, AT1G66810, AT1G67340, AT1G67800,
AT1G68360, AT1G68470, AT1G68710, AT1G69080, AT1G69360, AT1G69580, AT1G69760, AT1G70640, AT1G71490, AT1G71500, AT1G71780, AT1G71810, AT1G71980, AT1G72430, AT1G72540, AT1G72570, AT1G72700, AT1G73050, AT1G73380, AT1G73850, AT1G73860, AT1G73940, AT1G74470, AT1G74870, AT1G75060,
AT1G75090, AT1G75160, AT1G75200, AT1G75590, AT1G75980, AT1G76020, AT1G76110, AT1G76380, AT1G76460, AT1G76630, AT1G76880, AT1G76892, AT1G77200, AT1G77400, AT1G77480, AT1G77660, AT1G77770, AT1G78020, AT1G78260, AT1G78450, AT1G78530, AT1G78895, AT1G78930, AT1G79420, AT1G79780,
AT1G80030, AT2G01900, AT2G02060, AT2G02720, AT2G02780, AT2G02870, AT2G04220, AT2G05920, AT2G07739, AT2G07742, AT2G07764, AT2G07778, AT2G07792, AT2G11910, AT2G12646, AT2G13690, AT2G14910, AT2G15000, AT2G16250, AT2G16460, AT2G17070, AT2G17080, AT2G17350, AT2G17360, AT2G17530,
AT2G17695, AT2G18750, AT2G18876, AT2G19880, AT2G20360, AT2G21080, AT2G21120, AT2G21188, AT2G21220, AT2G21250, AT2G21290, AT2G21300, AT2G21380, AT2G21480, AT2G22122, AT2G22650, AT2G23067, AT2G23300, AT2G24320, AT2G24800, AT2G24960, AT2G25220, AT2G27090, AT2G27340, AT2G28150,
AT2G28315, AT2G28660, AT2G28690, AT2G28725, AT2G28790, AT2G29180, AT2G29510, AT2G29670, AT2G30460, AT2G30933, AT2G30984, AT2G31110, AT2G31930, AT2G32040, AT2G32710, AT2G32760, AT2G33250, AT2G33360, AT2G33620, AT2G34350, AT2G34400, AT2G34450, AT2G34460, AT2G34985, AT2G36200,
AT2G36670, AT2G36815, AT2G37130, AT2G37530, AT2G37585, AT2G38070, AT2G38250, AT2G38300, AT2G38330, AT2G38640, AT2G40130, AT2G40200, AT2G40316, AT2G40620, AT2G41200, AT2G41225, AT2G41550, AT2G41620, AT2G41800, AT2G41810, AT2G41950, AT2G41970, AT2G42110, AT2G42230, AT2G42240,
AT2G42340, AT2G43160, AT2G43200, AT2G43340, AT2G43800, AT2G43870, AT2G43871, AT2G44060, AT2G44090, AT2G44410, AT2G44430, AT2G44500, AT2G44630, AT2G44640, AT2G44730, AT2G44735, AT2G45161, AT2G45340, AT2G45434, AT2G45500, AT2G45670, AT2G45810, AT2G46040, AT2G46290, AT2G46300,
AT2G47440, AT2G47500, AT2G47630, AT2G47640, AT2G47844, AT3G01820, AT3G02060, AT3G02270, AT3G02290, AT3G02300, AT3G02510, AT3G02555, AT3G02560, AT3G02750, AT3G02910, AT3G02930, AT3G03100, AT3G03920, AT3G04010, AT3G04350, AT3G04450, AT3G04480, AT3G04820, AT3G04830, AT3G04855,
AT3G04860, AT3G05320, AT3G05700, AT3G05860, AT3G05935, AT3G05937, AT3G05980, AT3G06019, AT3G06130, AT3G06280, AT3G06410, AT3G06450, AT3G06760, AT3G06778, AT3G06868, AT3G07080, AT3G07590, AT3G08505, AT3G08890, AT3G08930, AT3G08960, AT3G09000, AT3G09080, AT3G09085, AT3G09890,
AT3G09970, AT3G09975, AT3G10470, AT3G10630, AT3G10770, AT3G11210, AT3G11490, AT3G12130, AT3G12170, AT3G12760, AT3G13275, AT3G13310, AT3G13510, AT3G13670, AT3G14172, AT3G15111, AT3G15260, AT3G15300, AT3G15380, AT3G15470, AT3G15650, AT3G15890, AT3G15960, AT3G16370, AT3G16650,
AT3G16800, AT3G17090, AT3G17140, AT3G18020, AT3G19100, AT3G19200, AT3G19230, AT3G19235, AT3G19850, AT3G19970, AT3G20390, AT3G20920, AT3G21290, AT3G21680, AT3G22415, AT3G23090, AT3G23740, AT3G23750, AT3G24210, AT3G24240, AT3G24450, AT3G24670, AT3G24870, AT3G25410, AT3G25590,
AT3G25930, AT3G26350, AT3G26430, AT3G26910, AT3G27330, AT3G27340, AT3G28690, AT3G29280, AT3G29300, AT3G29639, AT3G44010, AT3G44370, AT3G44820, AT3G45050, AT3G45620, AT3G45820, AT3G45830, AT3G45850, AT3G45851, AT3G46430, AT3G47910, AT3G48185, AT3G48200, AT3G48450, AT3G48460,
AT3G48490, AT3G48880, AT3G49310, AT3G49725, AT3G49990, AT3G50040, AT3G50340, AT3G50420, AT3G50650, AT3G50685, AT3G50780, AT3G51070, AT3G51290, AT3G51320, AT3G51325, AT3G51400, AT3G51500, AT3G51670, AT3G51730, AT3G51950, AT3G52440, AT3G52640, AT3G52920, AT3G53010, AT3G53100,
AT3G53580, AT3G53611, AT3G53690, AT3G53840, AT3G54080, AT3G54740, AT3G54910, AT3G55230, AT3G55240, AT3G55780, AT3G56210, AT3G57072, AT3G57280, AT3G57440, AT3G57490, AT3G57630, AT3G57750, AT3G58080, AT3G58150, AT3G59020, AT3G59110, AT3G59480, AT3G59670, AT3G59910, AT3G60310,
AT3G60647, AT3G60730, AT3G61100, AT3G61105, AT3G61310, AT3G61678, AT3G61680, AT3G61898, AT3G62110, AT3G62220, AT3G62540, AT3G62570, AT3G62630, AT3G63210, AT4G00350, AT4G00870, AT4G01200, AT4G01328, AT4G01960, AT4G02010, AT4G02100, AT4G02465, AT4G02660, AT4G03100, AT4G03140,
AT4G03290, AT4G04077, AT4G08630, AT4G09160, AT4G09630, AT4G11211, AT4G11450, AT4G11860, AT4G12640, AT4G12990, AT4G13200, AT4G13600, AT4G13990, AT4G14120, AT4G14145, AT4G14170, AT4G14190, AT4G14360, AT4G16355, AT4G16380, AT4G16450, AT4G16650, AT4G17000, AT4G17070, AT4G17210,
AT4G17280, AT4G17540, AT4G17650, AT4G17670, AT4G17680, AT4G17760, AT4G17950, AT4G18080, AT4G18220, AT4G18260, AT4G18282, AT4G18570, AT4G18670, AT4G18820, AT4G19150, AT4G20300, AT4G20770, AT4G20790, AT4G21065, AT4G21450, AT4G21720, AT4G21740, AT4G21970, AT4G22160, AT4G22460,
AT4G22592, AT4G23490, AT4G23620, AT4G23870, AT4G24025, AT4G24030, AT4G24060, AT4G24430, AT4G24610, AT4G24805, AT4G24820, AT4G25020, AT4G25040, AT4G25160, AT4G26170, AT4G26485, AT4G26580, AT4G26582, AT4G27395, AT4G27480, AT4G27595, AT4G27980, AT4G28080, AT4G28200, AT4G29000,
AT4G29050, AT4G29100, AT4G29240, AT4G30090, AT4G30350, AT4G30410, AT4G30680, AT4G30690, AT4G31230, AT4G31280, AT4G31470, AT4G32030, AT4G32290, AT4G32295, AT4G32530, AT4G32630, AT4G32680, AT4G32800, AT4G32860, AT4G32920, AT4G33080, AT4G33355, AT4G33540, AT4G33590, AT4G33780,
AT4G34090, AT4G34320, AT4G35025, AT4G35030, AT4G35110, AT4G35500, AT4G36270, AT4G37080, AT4G38215, AT4G38860, AT4G39110, AT4G39270, AT4G39720, AT4G39960, AT4G39986, AT5G02140, AT5G02460, AT5G02480, AT5G02815, AT5G03310, AT5G03870, AT5G03890, AT5G04020, AT5G04160, AT5G04310,
AT5G04386, AT5G04390, AT5G04610, AT5G04860, AT5G05070, AT5G05100, AT5G05130, AT5G05800, AT5G05840, AT5G06270, AT5G06610, AT5G06790, AT5G07740, AT5G07820, AT5G07940, AT5G08480, AT5G08630, AT5G08760, AT5G09210, AT5G09345, AT5G09760, AT5G09830, AT5G09840, AT5G09850, AT5G09876,
AT5G10200, AT5G10310, AT5G10890, AT5G10900, AT5G10970, AT5G11020, AT5G11280, AT5G11720, AT5G12350, AT5G12400, AT5G12410, AT5G14020, AT5G14210, AT5G14240, AT5G14260, AT5G14700, AT5G14820, AT5G14940, AT5G14970, AT5G15022, AT5G15240, AT5G15710, AT5G15880, AT5G16040, AT5G16070,
AT5G16100, AT5G16660, AT5G16720, AT5G16870, AT5G16880, AT5G17600, AT5G17760, AT5G18310, AT5G18510, AT5G18650, AT5G18700, AT5G18710, AT5G18790, AT5G18800, AT5G18920, AT5G19390, AT5G19670, AT5G19760, AT5G20165, AT5G20870, AT5G20950, AT5G22090, AT5G22440, AT5G22460, AT5G22850,
AT5G23370, AT5G23430, AT5G23520, AT5G23610, AT5G23870, AT5G23908, AT5G23910, AT5G24130, AT5G24240, AT5G24490, AT5G24600, AT5G24610, AT5G24650, AT5G25340, AT5G25570, AT5G25580, AT5G25757, AT5G25940, AT5G26150, AT5G26730, AT5G26848, AT5G26850, AT5G26990, AT5G27390, AT5G27400,
AT5G27410, AT5G28150, AT5G28610, AT5G33399, AT5G35560, AT5G36000, AT5G36210, AT5G37860, AT5G38380, AT5G38400, AT5G39220, AT5G39460, AT5G39490, AT5G39865, AT5G40030, AT5G40460, AT5G40520, AT5G40800, AT5G41620, AT5G41640, AT5G41650, AT5G41810, AT5G41950, AT5G42320, AT5G42440,
AT5G42560, AT5G42620, AT5G42825, AT5G42940, AT5G42950, AT5G43020, AT5G43100, AT5G43150, AT5G43245, AT5G44005, AT5G44080, AT5G44290, AT5G44710, AT5G45290, AT5G45428, AT5G45430, AT5G45720, AT5G45840, AT5G46190, AT5G46640, AT5G46840, AT5G46877, AT5G47460, AT5G47510, AT5G47550,
AT5G47600, AT5G47610, AT5G47635, AT5G47690, AT5G47800, AT5G48270, AT5G48385, AT5G48610, AT5G48800, AT5G49215, AT5G49435, AT5G49800, AT5G49960, AT5G50130, AT5G50150, AT5G50170, AT5G51670, AT5G51980, AT5G52850, AT5G52882, AT5G52901, AT5G53090, AT5G53420, AT5G53730, AT5G53830,
AT5G53880, AT5G54530, AT5G54630, AT5G55110, AT5G55520, AT5G55550, AT5G55650, AT5G55830, AT5G55860, AT5G55950, AT5G56040, AT5G56200, AT5G56220, AT5G56530, AT5G56590, AT5G56730, AT5G56745, AT5G56800, AT5G56840, AT5G56960, AT5G57130, AT5G57181, AT5G57391, AT5G57700, AT5G57710,
AT5G58030, AT5G58330, AT5G58340, AT5G58980, AT5G58990, AT5G59020, AT5G59790, AT5G59840, AT5G60090, AT5G60580, AT5G60710, AT5G60750, AT5G60980, AT5G61120, AT5G61835, AT5G62130, AT5G62420, AT5G62610, AT5G62710, AT5G62730, AT5G63390, AT5G63700, AT5G63940, AT5G64540, AT5G64541,
AT5G64830, AT5G65170, AT5G65260, AT5G65274, AT5G65445, AT5G65495, AT5G65990, AT5G66060, AT5G66260, AT5G66580, AT5G66755, AT5G66940, AT5G67490, ATAUX2-11, ATB' DELTA, ATCES1, ATCG00090, ATCG00290, ATCG00850, ATCG00930, ATCG00990, ATCG01140, ATCG01200, ATCG01290, ATCHR12,
ATCHX13, ATDAD1, ATE2F2, ATG2, ATGSTF13, ATK2, ATL43, ATL5, ATMAK3, ATMG00300, ATMG00370, ATMG00380, ATMG00470, ATMG00690, ATMG00700, ATMG00730, ATMG00890, ATMG01040, ATMG01180, ATMYC1, ATNTT2, ATOEP16-2, AtPOT1b, ATRBP45C, ATRZ-1A,
ATSUV3, AUG6, AUL1, BAM4, BARD1, BAS1, BBD1, BBM, BBX16, BBX30, BBX32, BCA4, BCP1, BDG1, BEE2, BEL1, BETA-VPE, BG1, BGAL3, BGLU43, BG_PPAP, bHLH121, BIM3, BIOF, BLH1,
BLH3, BLH6, BLT, BON3, BOP2, BPC4, BR6OX2, BRI1, BRXL4, BSK1, BSK2, BTI1, bZIP42, bZIP58, CAD6, CAD9, CALS1, CAMBP25, Cand3, CaS, CAX7, CB5-B, CBF1, CBF4, CBL6,
CBP60G, ccb206, CCB3, CCoAOMT1, CCR1, CDC5, CDL1, CDPK1, CDPK9, CER9, CESA5, CFIM-25, CHAL, CHR18, CHX27, CIA2, CIPK8, CIPK9, CKA2, CKB2, CKB4, CLASP, CLE10, CLE13, CLE17,
CLE25, CLE42, CLE43, CLPC1, CLPR4, CLV2, CNGC14, CNGC9, COBL6, COL5, COP13, COP9, COR15B, COR27, CPB, CPC, CPD, cpHsc70-1, CPK17, CPK20, CPK24, CPK5, CPN20, Cpn60alpha2, CRC,
CRF2, CRF6, CRH1, CRN, CRU2, CRY1, CRY3, CSLC04, CSLC5, CSLD1, CSLD4, CUC3, CVL1, CYC3B, CYCD3;1, CYCD5;1, CYCD7;1, CYP705A24, CYP78A5, CYP78A9, CYP94D1, D6PKL1, DAD1, DAF1, DAR2,
DCL1, DEAR2, DEK1, DET1, DFL1, DGK2, DGK4, DGL1, DHS1, DI19, DiT1, DME, DND1, DOF4.7, DOT5, DPD1, DPE1, DRB2, DRT100, DRT101, DUF5, DWF4, DYW1, E13L3, E2F1,
EB1C, EBS5, ECT8, EDA40, EDF3, EDM2, EEL, EGY1, EIF4A-III, EIF4B2, EIF4G, EIL1, EIN2, EMB1691, EMB1923, emb1974, emb2076, emb2458, emb2726, emb2746, EMB2759, EMB2788, EMB3003, EMB3135, EMB93,
EML2, EMS1, ENODL17, ENODL19, EOL1, EOL2, ERD3, ERF1-2, ERF12, ERF4, ERL1, ERL2, ESK1, EVE1, EXL2, EXO, EXO70A1, EXO70G1, EXPA15, EXPB3, EXT4, F2KP, FAD2, FAF4, FATB,
FBA5, FC1, FD, FdC1, FEI1, FER2, FHY1, FHY3, FIP1[V], FLA11, FLA16, FLD, FLK, FP3, FPA, FRS11, FUS3, FZL, GAMMA CAL2, GAMMA-ADAPTIN 1, GATA10, GATA2, GATA26, GATA27, GATA3,
GATA4, GATA7, GATL2, GAUT3, GCN2, GDI1, GGPS2, GGR, GL2, GLB3, GLU1, GPAT4, GPT2, GPX4, GRF10, GRF12, GRF13, GRF2, GRF6, GRF7, GSH2, GSL12, GSR2, GSTU15, GSTU2,
GSTU28, GUN4, HA8, HAG2, HAM1, HB-2, HB-3, HB-7, HB16, HB22, HB28, HB5, HB6, HBI1, hda10, HDG11, HEC1, HEMA1, HEMC, HEXO3, HIPP21, HIPP27, HKL1, HSF1, HSFA1E,
HSFA6B, HSFB3, HSP70T-2, HVA22H, IAA16, IAA33, IAA8, IAA9, ICE1, IDD2, IDD7, ILP1, INO, IQD12, IQD14, iqd17, IQD18, IQD25, IQD29, IQD3, iqd8, IRE, ISA1, IYO, JAL22,
JAZ10, KAC2, KASI, KAT2, KCO6, KCS1, KCS11, KCS14, KDR, KEA4, KINESIN-12B, KINESIN-13A, KLCR3, KNAT7, KRP2, KRP6, KT1, KT2, KUP11, KUP5, LAF1, LARP6b, LAX1, LAX2, LAX3,
LBD11, LBD15, LBD18, LBD22, LBD25, LBD38, LBD4, LCB2, LCR, LD, LEA14, LFR, LGT9, LHCB3, LINC1, LPA3, LpxB, LRL3, LRP1, LSH2, LSH5, LSH6, LUG, MAKR1, MAKR4,
MAKR5, MAP3KA, MAP65-8, MAP70-5, MCM4, MCM5, MEE15, MEE47, MEE62, MGD2, MIPS1, MIR156c, MIR156e, MIR159a, MIR166b, MIR166c, MIR166e, MIR171a, MIR172a, MIR319a, MIR319c, MIR393a, MIR394b, MIR396a, MIR399d,
MIR399e, MIR408, MIR472, MIRO3, MKK10, MKP2, MLO12, MLO13, MLO15, MOB1-like, MOR1, MOS2, MP, MPK2, MPK20, MRE11, MRLK, MS1, MSH3, MSH7, MT1B, MTM1, MUM4, MURE, MUTE,
MVD1, MYB101, MYB102, MYB105, MYB110, MYB21, MYB23, MYB24, MYB26, MYB33, MYB43, MYB5, MYB56, MYB59, MYB63, MYB68, MYB7, MYB79, MYB83, MYB88, MYC2, NAC010, NAC067, NAC073, NAC075,
NAC076, NAC084, NAC103, nad4, NADP-ME4, NAK, NAT7, NCED2, NCED5, NET1A, NET1D, NET2D, NF-YA10, NF-YB3, NF-YB5, NF-YB6, NFD1, NGA3, NIK3, NIP1;2, NIP7;1, NLP7, NMNAT, NOP10, nPAP,
NPH3, NPR3, NPY5, NRPB2, NRPE5, NRT1:2, NRT2.5, NS2, NTT, NUB, NYC1, OASA1, OBP1, OBP3, OCP3, OFP5, OGG1, OLEO1, ORC1B, ORP1D, OTP81, OVA5, P1R1, PA200, PAB7,
PAP17, PAR1, PATL1, PBD2, PBS1, PCB2, PDE312, PDE327, PDIL1-3, PDLP3, PDLP7, PEP7, PEPR2, PER1, PERK13, PERK7, PETC, petN, PEX4, PEX7, PGSIP4, PHO1, PHT1;4, PHT4;2, PHT4;3,
PHT4;5, PI, PI-4KBETA2, PI4K GAMMA 1, PID, PIF3, PIF7, PIL1, PIN8, PIP2E, PIP5K4, PIRL4, PIRL8, PLA-I{beta]2, PLC5, PLDGAMMA3, PLDP1, PLIM2a, PLIM2b, PLL5, PMR6, PMT6, POLD4, PP2-A14, PP2-A15,
PP2A-4, PP2C5, PP2CG1, PPa3, PPCK2, PPL1, PRD1, PRE1, PRE5, PSAH2, PSAT1, PSB28, psbH, psbK, psbT, PSBW, psbZ, PSK5, PTAC5, PTB3, PUB13, PUB23, PUB29, PUCHI, PUM9,
PUX3, PYD4, PYM, PYR1, QRT1, RAB1C, RAB8, RABA1b, RABA3, RABA4a, RABA4D, RAD51B, RAD9, RALF23, RALFL32, RALFL4, RAN3, RAN4, RBL14, RBL3, RBP47B, RCAR3, REV7, RFI2, RGF5,
RGF8, RGP3, RIC2, RIC7, RIF10, RING, RIP2, RKF2, RL6, RLP29, RLP30, RLP51, RMF, ROPGAP3, ROPGEF11, ROPGEF7, ROT3, ROT4, ROXY2, RPB5D, RPK2, RPL, rpl23, RPN10, RPN12a,
rps16, RPT5A, RR5, RS27A, RS31, RSH1, RTFL1, RTFL16, RTFL20, RTFL3, RUG1, RVE1, SAB, SAUL1, SBPASE, SBT1.3, SCE1, SCL14, SCL28, SCN1, scpl25, SCR, SD2-5, SDG2, SDG29,
SDH1-1, SEC8, SEP2, SEP4, SERK2, SETH6, SFH12, SGR5, SHI, SHN1, SIK1, SK13, SK2, SK21, SK32, SKB1, SKL2, sks3, SLT1, SMT2, SMT3, SMZ, SNL2, SNL6, SOB5,
SOFL1, SOG1, SOL1, SPA3, SPCH, SPDS2, SPL1, SPL2, SPL9, SPPL2, SPPL4, SPT16, SPX1, SPX4, SRF2, SRF8, SRS7, SS2, SSP4, SSP5, STM, STO, STP1, STY1, STY2,
SUB, SULA, SUO, SUP, SVL1, SVP, SWEETIE, SYP41, SYP43, TAF15, TAS3, TAT7, TBL19, TBL21, TBL6, TBL7, TCP1, TCP10, TCP15, TCP20, TCP5, TCP8, TCTP, TCX2, TDF1,
TEL1, TFL1, TGA9, TH8, THH1, THI1, Tic20-II, Tic22-IV, TIFY8, TIM17-2, TIP5;1, TMN7, TMT3, TOC1, TOM1, TPP2, TPPG, TPPH, TPR13, TPS10, TRM11, TRM12, TRM15, TRM20, TRM24,
TRM27, TRM4, TRM9, TRN1, TRP1, TRXF1, TTA1, TUB1, TUF, TZP, U2A', U2AF35B, UBC22, UBP15, UBP17, UBP7, UCP5, UGLYAH, UGT71C4, UGT74F1, UKL2, UMAMIT22, UMAMIT32, UMAMIT7, UNE7,
VAB1, VAMP711, VDAC2, VHA-A, VIP3, VLN3, VRN5, WAVE2, WAVE5, WDL1, WES1, WOX14, WOX2, WRKY32, WRKY34, WRKY54, WRKY57, WRKY6, WRKY65, WRKY74, WSIP2, XBAT33, XBCP3, XIC, XID,
XIJ, XIK, XLG1, XLG2, XTH11, XTH28, XTH32, XTH9, YAB2, YAB3, ycf1, ycf2, YLS8, YUC4, YUC6, ZF2, ZFN1, ZFP11, ZFP6, ZFP7, ZIP1, ZIP10, ZPR3, ZPR4, ZTL,
ZW18, ZYP1b
